2153354.10 (emmamglass/ProbioticsAndWomensHealth): Thiamine metabolism
Organism: Klebsiella huaxiensis
10 reactions and 14 genes.
The model file names no subsystems; reactions are grouped by the subsystem or pathway that their identifiers have in BiGG, VMH, KEGG or MetaCyc, so a group may be only a fragment of its pathway.
Gene identifiers with a prefix, such as klw:DA718_09340, appear to be sequence matches in KEGG and can belong to other species.

- Toxopyrimidine + ATP <-> ADP + H+ + 4-Amino-5-phosphomethyl-2-methylpyrimidine in the cytosol. Hydroxymethylpyrimidine Kinase (Phosphorylating) (EC 2.7.1.49), encoded by klw:DA718_09340 or pit:PIN17_A0736.
- 4-Amino-5-phosphomethyl-2-methylpyrimidine + ATP <-> 4-Amino-2-methyl-5-diphosphomethylpyrimidine + ADP in the cytosol. Hydroxymethylpyrimidine Phosphokinase (EC 2.7.4.7), encoded by klw:DA718_09340 or pit:PIN17_A0736.
- 4-Methyl-5--2-phosphoethyl-thiazole + H+ + 4-Amino-2-methyl-5-diphosphomethylpyrimidine <-> PPi + Thiamine phosphate in the cytosol. Tmp-Ppase (EC 2.5.1.3), encoded by klw:DA718_27825.
- Thiamine phosphate + ATP -> TPP + ADP in the cytosol. ATP:thiamin-phosphate phosphotransferase (EC 2.7.4.16), encoded by pvi:Cvib_1576 or klw:DA718_22285.
- H2O + TPP <-> Phosphate + H+ + Thiamine phosphate in the cytosol. Thiamin Diphosphate Phosphohydrolase (EC 3.6.1.15), encoded by psuu:Psuf_007680 or klw:DA718_26445.
- ADP + Thiamine phosphate -> Thiamin + ATP in the cytosol. ATP:thiamine phosphotransferase (EC 2.7.1.89), encoded by klw:DA718_17155.
- H2O + Thiamine phosphate -> Phosphate + H+ + Thiamin in the cytosol. Rxnqt-4191.D (EC 3.1.3.-, 3.1.3.100, 3.1.3.2), encoded by bba:Bd3653 or klw:DA718_22490 or llm:llmg_1854 or psuu:Psuf_007680 or klw:DA718_26445.
- Pyruvate + H+ + Glyceraldehyde3-phosphate -> 1-deoxy-D-xylulose5-phosphate + CO2 in the cytosol. 1-Deoxy-D-Xylulose-5-Phosphate Synthase (EC 2.2.1.7), encoded by klw:DA718_22270.
- 4-Methyl-5--2-hydroxyethyl-thiazole + Toxopyrimidine -> H2O + Thiamin in the cytosol. Thiamin Hydrolase (EC 3.5.99.2), encoded by klw:DA718_14290.
- ATP + 4-Methyl-5--2-hydroxyethyl-thiazole <-> ADP + H+ + 4-Methyl-5--2-phosphoethyl-thiazole in the cytosol. Hydroxyethylthiazole Kinase (EC 2.7.1.50), encoded by klw:DA718_09335.

Genes: pvi:Cvib_1576, klw:DA718_22285, klw:DA718_17155, bba:Bd3653, klw:DA718_22490, llm:llmg_1854, psuu:Psuf_007680, klw:DA718_26445, klw:DA718_09340, pit:PIN17_A0736, klw:DA718_27825, klw:DA718_22270, klw:DA718_14290, klw:DA718_09335